Organism: Pseudomonas indica. Proteins placed by automatic annotation (unreviewed entries).

Sub-pathway: betaine from betaine aldehyde
Step 1 of 1: betaine-aldehyde dehydrogenase (EC 1.2.1.8); choline dehydrogenase (EC 1.1.99.1). Genes: betA (SAMN05216186_12724, A0A1G9M1D1)
  betaine aldehyde + NAD(+) + H2O = glycine betaine + NADH + 2 H(+) [RHEA:15305]
  choline + A = betaine aldehyde + AH2 [RHEA:17433]
Step 1 of 1: betaine-aldehyde dehydrogenase (EC 1.2.1.8). Genes: betB (SAMN05216186_12725, A0A1G9M1N2)
  betaine aldehyde + NAD(+) + H2O = glycine betaine + NADH + 2 H(+) [RHEA:15305]
  betaine aldehyde + NADP(+) + H2O = glycine betaine + NADPH + 2 H(+) [RHEA:30067]

Not placed at a step:
Other members. Genes: betI (SAMN05216186_12726, A0A1G9M1F2)

Pathway: betaine biosynthesis via choline pathway (amine and polyamine biosynthesis) in Pseudomonas indica.
